One subsystem of Gut microbiome atlas model msp_0841, a genome-scale metabolic model of unclassified Oscillibacter (metagenomic species pangenome msp_0841): 15 reactions.
The model file names no subsystems; reactions are grouped by the subsystem or pathway that their identifiers have in BiGG, VMH, KEGG or MetaCyc, so a group may be only a fragment of its pathway.

1. L-Serine hydro-lyase (adding indoleglycerol-phosphate), EC 4.2.1.20
   L-Serine + indol → H2O + L-Tryptophan  (cytosol)

2. L-Arogenate hydro-lyase (decarboxylating), EC 4.2.1.51, 4.2.1.91
   H+ + Pretyrosine → H2O + CO2 + L-Phenylalanine  (cytosol)

3. Phosphoenolpyruvate:D-erythrose-4-phosphate, EC 2.5.1.54, 4.1.2.15
   H2O + Phosphoenolpyruvate + D-Erythrose4-phosphate → Phosphate + H+ + DAHP  (cytosol)

4. 2-Dehydro-3-deoxy-D-arabino-heptonate 7-phosphate phosphate-lyase, EC 4.2.3.4, 4.6.1.3
   DAHP → Phosphate + H+ + 5-Dehydroquinate  (cytosol)

5. 3-Dehydroquinate hydro-lyase, EC 4.2.1.10
   5-Dehydroquinate → H2O + 3-Dehydroshikimate  (cytosol)

6. Shikimate:NADP+ 5-oxidoreductase, EC 1.1.1.25, 1.1.1.282
   NADP + Shikimate ⇌ NADPH + H+ + 3-Dehydroshikimate  (cytosol)

7. (1S,2R)-1-C-(indol-3-yl)glycerol 3-phosphate, EC 4.1.2.8, 4.2.1.20
   Glyceraldehyde3-phosphate + indol → Indoleglycerol phosphate  (cytosol)

8. ATP:shikimate 3-phosphotransferase, EC 2.7.1.71
   ATP + Shikimate → ADP + 3-phosphoshikimate  (cytosol)

9. Phosphoenolpyruvate:3-phosphoshikimate, EC 2.5.1.19
   Phosphoenolpyruvate + 3-phosphoshikimate ⇌ Phosphate + H+ + 5-O--1-Carboxyvinyl-3-phosphoshikimate  (cytosol)

10. 5-O-(1-Carboxyvinyl)-3-phosphoshikimate phosphate-lyase, EC 4.2.3.5
   5-O--1-Carboxyvinyl-3-phosphoshikimate → Phosphate + H+ + Chorismate  (cytosol)

11. Chorismate pyruvate-lyase (amino-accepting), EC 4.1.3.27
   NH3 + Chorismate → H2O + Pyruvate + H+ + Anthranilate  (cytosol)

12. Chorismate pyruvate-lyase (amino-accepting), EC 4.1.3.27
   L-Glutamine + Chorismate → Pyruvate + L-Glutamate + H+ + Anthranilate  (cytosol)

13. Chorismate pyruvatemutase, EC 5.4.99.5
   Chorismate → Prephenate  (cytosol)

14. Prephenate hydro-lyase (decarboxylating), EC 4.2.1.51, 4.2.1.91
   H+ + Prephenate → H2O + CO2 + Phenylpyruvate  (cytosol)

15. Prephenate:NAD+ oxidoreductase(decarboxylating), EC 1.3.1.12, 1.3.1.43, 1.3.1.52
   NAD + Prephenate → NADH + CO2 + p-hydroxyphenylpyruvate  (cytosol)

Subsystem: Phenylalanine, tyrosine and tryptophan biosynthesis